One subsystem of Gut microbiome atlas model msp_1121, a genome-scale metabolic model of unclassified Lachnospiraceae (metagenomic species pangenome msp_1121): 21 reactions.
The model file names no subsystems; reactions are grouped by the subsystem or pathway that their identifiers have in BiGG, VMH, KEGG or MetaCyc, so a group may be only a fragment of its pathway.

- L-Serine + indol => H2O + L-Tryptophan in the cytosol. L-Serine hydro-lyase (adding indoleglycerol-phosphate) (EC 4.2.1.20), no gene assigned.
- H+ + Pretyrosine => H2O + CO2 + L-Phenylalanine in the cytosol. L-Arogenate hydro-lyase (decarboxylating) (EC 4.2.1.51, 4.2.1.91), no gene assigned.
- H2O + Phosphoenolpyruvate + D-Erythrose4-phosphate => Phosphate + H+ + DAHP in the cytosol. Phosphoenolpyruvate:D-erythrose-4-phosphate (EC 2.5.1.54, 4.1.2.15), no gene assigned.
- DAHP => Phosphate + H+ + 5-Dehydroquinate in the cytosol. 2-Dehydro-3-deoxy-D-arabino-heptonate 7-phosphate phosphate-lyase (EC 4.2.3.4, 4.6.1.3), no gene assigned.
- NADH + H+ + 5-Dehydroquinate => NAD + Quinate in the cytosol. Quinate:NAD+ 5-oxidoreductase (EC 1.1.1.24, 1.1.1.282), no gene assigned.
- 5-Dehydroquinate => H2O + 3-Dehydroshikimate in the cytosol. 3-Dehydroquinate hydro-lyase (EC 4.2.1.10), no gene assigned.
- NADP + Shikimate <=> NADPH + H+ + 3-Dehydroshikimate in the cytosol. Shikimate:NADP+ 5-oxidoreductase (EC 1.1.1.25, 1.1.1.282), no gene assigned.
- NAD + Shikimate <=> NADH + H+ + 3-Dehydroshikimate in the cytosol. shikimate:NAD+ 3-oxidoreductase (EC 1.1.1.282), no gene assigned.
- NADPH + H+ + 5-Dehydroquinate => NADP + Quinate in the cytosol. L-quinate:NADP+ 3-oxidoreductase (EC 1.1.1.282), no gene assigned.
- Glyceraldehyde3-phosphate + indol => Indoleglycerol phosphate in the cytosol. (1S,2R)-1-C-(indol-3-yl)glycerol 3-phosphate (EC 4.1.2.8, 4.2.1.20), no gene assigned.
- ATP + Shikimate => ADP + 3-phosphoshikimate in the cytosol. ATP:shikimate 3-phosphotransferase (EC 2.7.1.71), no gene assigned.
- Phosphoenolpyruvate + 3-phosphoshikimate <=> Phosphate + H+ + 5-O--1-Carboxyvinyl-3-phosphoshikimate in the cytosol. Phosphoenolpyruvate:3-phosphoshikimate (EC 2.5.1.19), no gene assigned.
- 5-O--1-Carboxyvinyl-3-phosphoshikimate => Phosphate + H+ + Chorismate in the cytosol. 5-O-(1-Carboxyvinyl)-3-phosphoshikimate phosphate-lyase (EC 4.2.3.5), no gene assigned.
- NH3 + Chorismate => H2O + Pyruvate + H+ + Anthranilate in the cytosol. Chorismate pyruvate-lyase (amino-accepting) (EC 4.1.3.27), no gene assigned.
- Anthranilate + PRPP => PPi + N-5-phosphoribosyl-anthranilate in the cytosol. N-(5-Phospho-D-ribosyl)anthranilate:pyrophosphate (EC 2.4.2.18), no gene assigned.
- N-5-phosphoribosyl-anthranilate <=> 1-(2-carboxyphenylamino)-1-deoxyribulose 5-phosphate in the cytosol. N-(5-Phospho-beta-D-ribosyl)anthranilate ketol-isomerase (EC 5.3.1.24), no gene assigned.
- H+ + 1-(2-carboxyphenylamino)-1-deoxyribulose 5-phosphate => H2O + CO2 + Indoleglycerol phosphate in the cytosol. 1-(2-Carboxyphenylamino)-1-deoxy-D-ribulose-5-phosphate (EC 4.1.1.48), no gene assigned.
- L-Glutamine + Chorismate => Pyruvate + L-Glutamate + H+ + Anthranilate in the cytosol. Chorismate pyruvate-lyase (amino-accepting) (EC 4.1.3.27), no gene assigned.
- Chorismate => Prephenate in the cytosol. Chorismate pyruvatemutase (EC 5.4.99.5), no gene assigned.
- H+ + Prephenate => H2O + CO2 + Phenylpyruvate in the cytosol. Prephenate hydro-lyase (decarboxylating) (EC 4.2.1.51, 4.2.1.91), no gene assigned.
- NAD + Prephenate => NADH + CO2 + p-hydroxyphenylpyruvate in the cytosol. Prephenate:NAD+ oxidoreductase(decarboxylating) (EC 1.3.1.12, 1.3.1.43, 1.3.1.52), no gene assigned.

Subsystem: Phenylalanine, tyrosine and tryptophan biosynthesis